# ABC transporters - Gottfriedia acidiceleris
KEGG pathway gaj02010
Organism: Gottfriedia acidiceleris (Prokaryotes > Bacteria > Bacilli > Gottfriedia)
The steps and any description are KEGG's general ones. This genome's genes are matched to them by orthology.
Class: Environmental Information Processing > Membrane transport

## Interactions and regulation (reference wiring, genes placed by orthology)
  Sulfate/Thiosulfate is linked to the complex of MY490_07445 [cysA] + cysW + cysT (relation type not given).
  Orthophosphate is linked to the complex of pstB + pstA + pstC + MY490_02640 [pstS]/MY490_02645 [pstS] (relation type not given).
  L-Glutamine is linked to the complex of MY490_10190 [glnQ] + MY490_10185 [glnP] + MY490_10180 [glnH] (relation type not given).
  Teichoic acid is linked to MY490_02545 [tagG] (relation type not given).
  L-Aspartate/L-Glutamate/L-Glutamine is linked to the complex of MY490_06695 [peb1A] + MY490_06685 [peb1B]/MY490_06690 [peb1B] + MY490_06700 [peb1C] (relation type not given).
  Hemine is linked to the complex of MY490_18635 [hrtA] + MY490_18640 [hrtB] (relation type not given).
  Spermidine/Putrescine is linked to the complex of MY490_15945 [potA] + MY490_15940 [potB] + MY490_15935 [potC] + MY490_15930 [potD] (relation type not given).
  Molybdate is linked to the complex of modB + modA (relation type not given).
  L-Cystine is linked to the complex of MY490_17235 [tcyC] + MY490_17240 [tcyB] + MY490_17245 [tcyA] (relation type not given).
  L-Cystine is linked to the complex of MY490_18325 [tcyN] + MY490_18330 [tcyM] + MY490_18335 [tcyL] + MY490_18340 [tcyK] (relation type not given).
  Bacitracin is linked to the complex of MY490_21695 [bceA] + MY490_21700 [bceB] (relation type not given).
  L-Arginine/L-Lysine/L-Histidine is linked to the complex of MY490_07985 [artP] + MY490_07995 [artQ] + MY490_08000 [artR] (relation type not given).
  Maltose/Maltodextrin is linked to ugpC (relation type not given).
  Betaine/Choline/L-Proline is linked to the complex of MY490_04680 [proV] + MY490_04690 [proX] (relation type not given).
  Betaine/Choline/L-Proline is linked to the complex of MY490_12430 [opuA] + MY490_12425 [opuC] (relation type not given).
  Galactose oligosaccharide/Cyclomaltodextrin/Maltodextrin is linked to the complex of ugpC + MY490_14855 [ganQ] + MY490_14860 [ganP] + MY490_14865 [cycB] (relation type not given).
  L-Valine/L-Leucine/L-Isoleucine is linked to the complex of MY490_12920 [livF] + MY490_12925 [livG] + MY490_12930 [livM] + MY490_12935 [livH] + MY490_12940 [livK] (relation type not given).
  Melibiose/Raffinose/Isomaltotriose is linked to ugpC (relation type not given).
  Mannitol/D-Sorbitol is linked to ugpC (relation type not given).
  D-Methionine is linked to the complex of MY490_18720 [metN]/MY490_19560 [metN] + MY490_18715 [metI]/MY490_19555 [metI] + metQ/MY490_18710 [metQ] (relation type not given).
  Sucrose/Maltose/alpha,alpha-Trehalose is linked to ugpC (relation type not given).
  Oligopeptide is linked to the complex of MY490_16805 [oppF] + MY490_16810 [oppD] + MY490_16815 [oppC] + MY490_16820 [oppB] + MY490_09440 [oppA]/MY490_09445 [oppA]/MY490_21080 [oppA] (relation type not given).
  Cellobiose is linked to ugpC (relation type not given).
  Chitobiose is linked to the complex of MY490_11700 [chiG] + MY490_11705 [chiF] + MY490_11710 [chiE] (relation type not given).
  alpha-1,5-L-Arabinobiose/alpha-1,5-L-Arabinotriose/alpha-1,5-L-Arabinotetraose is linked to ugpC (relation type not given).
  Chitobiose is linked to ugpC (relation type not given).
  Coelichelin/Fe-enterobactin is linked to the complex of MY490_19765 [fagD] + MY490_19760 [fepD] + MY490_08915 [fepC]/MY490_19750 [fepC] + MY490_19755 [fepG] (relation type not given).
  D-Glucose/D-Mannose is linked to ugpC (relation type not given).
  Adenosine/Inosine/Uridine is linked to the complex of MY490_08185 [bmpA]/MY490_09625 [bmpA]/MY490_14385 [bmpA] + MY490_14370 [nupC] + MY490_14380 [nupA] + MY490_14375 [nupB] (relation type not given).
  Zinc cation is linked to the complex of MY490_07390 [znuC] + MY490_07395 [znuB] + MY490_09430 [znuA] (relation type not given).
  Biotin is linked to MY490_11470 [bioY]/MY490_18855 [bioY]/MY490_20430 [bioY] (relation type not given).
  Biotin is linked to the complex of cbiQ + MY490_00850 [ecfA1] + MY490_11470 [bioY]/MY490_18855 [bioY]/MY490_20430 [bioY] + MY490_00855 [ecfA2] (relation type not given).

## Genes
  MY490_07430: sulfate ABC transporter substrate-binding protein [K23163]
  cysT (MY490_07435): sulfate ABC transporter permease subunit CysT [K02046]
  cysW (MY490_07440): sulfate ABC transporter permease subunit CysW [K02047]
  MY490_07445: sulfate/molybdate ABC transporter ATP-binding protein [K02045; EC 7.3.2.3]
  modA (MY490_17915): molybdate ABC transporter substrate-binding protein [K02020]
  modB (MY490_07005): molybdate ABC transporter permease subunit [K02018]
  MY490_15930: spermidine/putrescine ABC transporter substrate-binding protein [K11069]
  MY490_15935: ABC transporter permease [K11070]
  MY490_15940: ABC transporter permease [K11071]
  MY490_15945: ABC transporter ATP-binding protein [K11072; EC 7.6.2.11]
  MY490_04690: glycine/betaine ABC transporter [K02002]
  MY490_04680: glycine betaine/L-proline ABC transporter ATP-binding protein [K02000; EC 7.6.2.9]
  MY490_12425: ABC transporter permease/substrate-binding protein [K05845]
  MY490_12430: ABC transporter ATP-binding protein [K05847; EC 7.6.2.9]
  ugpC (MY490_17220): sn-glycerol-3-phosphate ABC transporter ATP-binding protein UgpC [K10112; EC 7.5.2.-]
  MY490_14865: maltose ABC transporter substrate-binding protein [K15770]
  MY490_14860: sugar ABC transporter permease [K15771]
  MY490_14855: sugar ABC transporter permease [K15772]
  MY490_11710: extracellular solute-binding protein [K17244]
  MY490_11705: sugar ABC transporter permease [K17245]
  MY490_11700: carbohydrate ABC transporter permease [K17246]
  MY490_02690: sugar-binding protein [K10546]
  MY490_02700: sugar ABC transporter permease [K10547]
  MY490_02695: sugar ABC transporter ATP-binding protein [K10548; EC 7.5.2.-]
  MY490_08185: BMP family protein [K07335]
  MY490_09625: BMP family ABC transporter substrate-binding protein [K07335]
  MY490_14385: BMP family ABC transporter substrate-binding protein [K07335]
  MY490_14375: ABC transporter permease [K23535]
  MY490_14370: ABC transporter permease [K23536]
  MY490_14380: ABC transporter ATP-binding protein [K23537]
  MY490_02640: phosphate ABC transporter substrate-binding protein PstS family protein [K02040]
  MY490_02645: phosphate ABC transporter substrate-binding protein PstS family protein [K02040]
  pstC (MY490_02650): phosphate ABC transporter permease subunit PstC [K02037]
  pstA (MY490_02655): phosphate ABC transporter permease PstA [K02038]
  pstB (MY490_07495): phosphate ABC transporter ATP-binding protein PstB [K02036; EC 7.3.2.1]
  MY490_10180: basic amino acid ABC transporter substrate-binding protein [K10036]
  MY490_10185: amino acid ABC transporter permease [K10037]
  MY490_10190: amino acid ABC transporter ATP-binding protein [K10038; EC 7.4.2.1]
  MY490_06695: transporter substrate-binding domain-containing protein [K10039]
  MY490_06685: amino acid ABC transporter permease [K10040]
  MY490_06690: amino acid ABC transporter permease [K10040]
  MY490_06700: amino acid ABC transporter ATP-binding protein [K10041; EC 7.4.2.1]
  MY490_17245: amino acid ABC transporter substrate-binding protein [K02424]
  MY490_17240: amino acid ABC transporter permease [K10009]
  MY490_17235: amino acid ABC transporter ATP-binding protein [K10010; EC 7.4.2.1]
  MY490_18340: transporter substrate-binding domain-containing protein [K16957]
  MY490_18335: amino acid ABC transporter permease [K16958]
  MY490_18330: amino acid ABC transporter permease [K16959]
  MY490_18325: amino acid ABC transporter ATP-binding protein [K16960; EC 7.4.2.1]
  MY490_07985: transporter substrate-binding domain-containing protein [K23059]
  MY490_07995: amino acid ABC transporter permease [K17077]
  MY490_08000: amino acid ABC transporter ATP-binding protein [K23060; EC 7.4.2.1]
  MY490_12940: branched-chain amino acid ABC transporter substrate-binding protein [K01999]
  MY490_12935: branched-chain amino acid ABC transporter permease [K01997]
  MY490_12930: branched-chain amino acid ABC transporter permease [K01998]
  MY490_12925: ABC transporter ATP-binding protein [K01995]
  MY490_12920: ABC transporter ATP-binding protein [K01996]
  MY490_18710: MetQ/NlpA family ABC transporter substrate-binding protein [K02073]
  metQ (MY490_19550): methionine ABC transporter substrate-binding lipoprotein MetQ [K02073]
  MY490_18715: ABC transporter permease [K02072]
  MY490_19555: ABC transporter permease [K02072]
  MY490_18720: ATP-binding cassette domain-containing protein [K02071]
  MY490_19560: ATP-binding cassette domain-containing protein [K02071]
  MY490_09440: ABC transporter substrate-binding protein [K15580]
  MY490_09445: peptide ABC transporter substrate-binding protein [K15580]
  MY490_21080: peptide ABC transporter substrate-binding protein [K15580]
  MY490_16820: ABC transporter permease [K15581]
  MY490_16815: ABC transporter permease [K15582]
  MY490_16810: ABC transporter ATP-binding protein [K15583]
  MY490_16805: ABC transporter ATP-binding protein [K10823]
  MY490_19765: iron-siderophore ABC transporter substrate-binding protein [K25286]
  MY490_19760: iron chelate uptake ABC transporter family permease subunit [K23186]
  MY490_19755: iron chelate uptake ABC transporter family permease subunit [K23187]
  MY490_08915: ABC transporter ATP-binding protein [K23188; EC 7.2.2.17, 7.2.2.-]
  MY490_19750: ABC transporter ATP-binding protein [K23188; EC 7.2.2.17, 7.2.2.-]
  MY490_09430: metal ABC transporter substrate-binding protein [K09815]
  MY490_07395: metal ABC transporter permease [K09816]
  MY490_07390: ABC transporter ATP-binding protein [K09817; EC 7.2.2.20]
  MY490_11470: biotin transporter BioY [K03523]
  MY490_18855: biotin transporter BioY [K03523]
  MY490_20430: biotin transporter BioY [K03523]
  cbiQ (MY490_00860): cobalt ECF transporter T component CbiQ [K16785]
  MY490_00850: energy-coupling factor ABC transporter ATP-binding protein [K16786; EC 7.-.-.-]
  MY490_00855: energy-coupling factor ABC transporter ATP-binding protein [K16787; EC 7.-.-.-]
  MY490_02545: ABC transporter permease [K09692]
  MY490_18640: ABC transporter permease [K09813]
  MY490_18635: ABC transporter ATP-binding protein [K09814; EC 7.6.2.-]
  MY490_21700: ABC transporter permease [K11632]
  MY490_21695: ABC transporter ATP-binding protein [K11631]
  ftsX (MY490_20665): permease-like cell division protein FtsX [K09811]
  ftsE (MY490_20670): cell division ATP-binding protein FtsE [K09812]
  MY490_08700: ABC transporter ATP-binding protein [K16921]
  MY490_13115: ABC transporter transmembrane domain-containing protein [K18889]
  MY490_13895: ABC transporter ATP-binding protein/permease [K18889]
  MY490_13110: ABC transporter transmembrane domain-containing protein [K18890]
  MY490_13890: ABC transporter ATP-binding protein/permease [K18890]
  MY490_00050: ABC transporter ATP-binding protein/permease [K18104; EC 7.6.2.2]
  MY490_09510: ABC transporter ATP-binding protein/permease [K18887]
  MY490_12060: ABC transporter ATP-binding protein/permease [K18887]
  MY490_09515: ABC transporter ATP-binding protein/permease [K18888]
  MY490_12055: ABC transporter ATP-binding protein/permease [K18888]
  cydC (MY490_19930): thiol reductant ABC exporter subunit CydC [K16012]
  cydD (MY490_19935): thiol reductant ABC exporter subunit CydD [K16013]
